Biosynthesis of amino acids in Schizosaccharomyces pombe (part 1 of 2)
Subsystem of ecModel (Yeast-Species-GEMs, ec_Schizosaccharomyces_pombe_GEM), a genome-scale metabolic model of Schizosaccharomyces pombe. It holds 253 reactions and 110 genes.

- D-erythrose 4-phosphate + H2O + phosphoenolpyruvate => pmet_r_0020 in the mitochondrion. 2-deoxy-D-arabino-heptulosonate 7-phosphate synthetase (arm), encoded by ARO3 or ARO4.
- pmet_r_0020 [mitochondrion] + 2.2769e-06 prot_Q09755 [cytoplasm] => 7-phospho-2-dehydro-3-deoxy-D-arabino-heptonic acid [mitochondrion] + phosphate [mitochondrion]. 2-deoxy-D-arabino-heptulosonate 7-phosphate synthetase (No1), encoded by ARO3.
- pmet_r_0020 [mitochondrion] + 2.2769e-06 prot_Q9UT09 [cytoplasm] => 7-phospho-2-dehydro-3-deoxy-D-arabino-heptonic acid [mitochondrion] + phosphate [mitochondrion]. 2-deoxy-D-arabino-heptulosonate 7-phosphate synthetase (No2), encoded by ARO4.
- (2S)-2-isopropyl-3-oxosuccinate [mitochondrion] + H+ [mitochondrion] + 2.2474e-07 prot_O14370 [cytoplasm] => 4-methyl-2-oxopentanoate [mitochondrion] + CO2 [mitochondrion]. 2-oxo-4-methyl-3-carboxypentanoate decarboxylation (No1), encoded by BAT1.
- 4-methyl-2-oxopentanoate [mitochondrion] + L-glutamate [mitochondrion] + 2.584e-07 prot_O14370 [cytoplasm] => 2-oxoglutarate [mitochondrion] + L-leucine [mitochondrion]. leucine transaminase (reversible) (No1), encoded by BAT1.
- 2-oxoglutarate [mitochondrion] + L-isoleucine [mitochondrion] + 2.584e-07 prot_O14370 [cytoplasm] => (S)-3-methyl-2-oxopentanoate [mitochondrion] + L-glutamate [mitochondrion]. isoleucine transaminase (No1), encoded by BAT1.
- (S)-3-methyl-2-oxopentanoate [mitochondrion] + L-glutamate [mitochondrion] + 2.584e-07 prot_O14370 [cytoplasm] => 2-oxoglutarate [mitochondrion] + L-isoleucine [mitochondrion]. isoleucine transaminase (reversible) (No1), encoded by BAT1.
- 2-oxoglutarate [mitochondrion] + L-alanine [mitochondrion] + 4.5612e-05 prot_Q10334 [cytoplasm] => L-glutamate [mitochondrion] + pyruvate [mitochondrion]. L-alanine transaminase (No1), encoded by ALT1.
- 2-acetamido-5-oxopentanoate [mitochondrion] + L-glutamate [mitochondrion] + 0.00017921 prot_O74548 [cytoplasm] => 2-oxoglutarate [mitochondrion] + N(2)-acetyl-L-ornithine [mitochondrion]. acteylornithine transaminase (No1), encoded by ARG8.
- 2-oxoglutarate [mitochondrion] + erythro-4-hydroxy-L-glutamic acid [mitochondrion] + 8.6266e-07 prot_O94320 [cytoplasm] => 4-hydroxy-2-oxoglutarate [mitochondrion] + L-glutamate [mitochondrion]. L-erythro-4-hydroxyglutamate:2-oxoglutarate aminotransferase (No1), encoded by AAT1.
- L-glutamate [mitochondrion] + oxaloacetate [mitochondrion] + 4.8393e-07 prot_O94320 [cytoplasm] => 2-oxoglutarate [mitochondrion] + L-aspartate [mitochondrion]. aspartate transaminase (No1), encoded by AAT1.
- 2-oxoglutarate [mitochondrion] + L-leucine [mitochondrion] + 3.0933e-07 prot_O14370 [cytoplasm] => 4-methyl-2-oxopentanoate [mitochondrion] + L-glutamate [mitochondrion]. leucine transaminase (No1), encoded by BAT1.
- acetyl-CoA + L-glutamate => pmet_r_0761 in the mitochondrion. N-acteylglutamate synthase (arm), encoded by ARG2 or ARG7.
- pmet_r_0761 [mitochondrion] + 0.0012626 prot_O94330 [cytoplasm] => CoA [mitochondrion] + H+ [mitochondrion] + N-acetyl-L-glutamate [mitochondrion]. N-acteylglutamate synthase (No1), encoded by ARG2.
- ATP [mitochondrion] + N-acetyl-L-glutamate [mitochondrion] + 3.6075e-05 prot_P31318 [cytoplasm] => ADP [mitochondrion] + N-acetyl-L-gamma-glutamyl phosphate [mitochondrion]. acetylglutamate kinase (No1), encoded by ARG5,6.
- H+ [mitochondrion] + N-acetyl-L-gamma-glutamyl phosphate [mitochondrion] + NADPH [mitochondrion] + 3.6075e-05 prot_P31318 [cytoplasm] => 2-acetamido-5-oxopentanoate [mitochondrion] + NADP(+) [mitochondrion] + phosphate [mitochondrion]. N-acetyl-g-glutamyl-phosphate reductase (No1), encoded by ARG5,6.
- isocitrate [mitochondrion] + NADP(+) [mitochondrion] + 4.7646e-06 prot_O14254 [cytoplasm] => 2-oxoglutarate [mitochondrion] + CO2 [mitochondrion] + NADPH [mitochondrion]. isocitrate dehydrogenase (No1), encoded by IDP1.
- 2-oxoglutarate [mitochondrion] + L-valine [mitochondrion] + 2.2474e-07 prot_O14370 [cytoplasm] => 3-methyl-2-oxobutanoate [mitochondrion] + L-glutamate [mitochondrion]. valine transaminase, mitochondiral (No1), encoded by BAT1.
- 3-methyl-2-oxobutanoate [mitochondrion] + acetyl-CoA [mitochondrion] + H2O [mitochondrion] + 2.0143e-05 prot_O59736 [cytoplasm] => 2-isopropylmalate [mitochondrion] + CoA [mitochondrion] + H+ [mitochondrion]. 2-isopropylmalate synthase (No1), encoded by LEU4.
- 3-methyl-2-oxobutanoate [mitochondrion] + L-glutamate [mitochondrion] + 2.584e-07 prot_O14370 [cytoplasm] => 2-oxoglutarate [mitochondrion] + L-valine [mitochondrion]. valine transaminase, mitochondiral (reversible) (No1), encoded by BAT1.
- 2-oxoglutarate + acetyl-CoA + H2O => pmet_r_1838 in the mitochondrion. homocitrate synthase (arm), encoded by LYS21 or LYS20.
- 5.4116e-05 prot_Q9Y823 [cytoplasm] + pmet_r_1838 [mitochondrion] => CoA [mitochondrion] + H+ [mitochondrion] + homocitrate [mitochondrion]. homocitrate synthase (No1), encoded by LYS21.
- homocitrate => but-1-ene-1,2,4-tricarboxylic acid + H2O in the mitochondrion. 2-methylcitrate dehydratase (EC 4.2.1.36), encoded by LYS4.
- but-1-ene-1,2,4-tricarboxylic acid + H2O => homocitrate in the mitochondrion. 2-methylcitrate dehydratase (reversible) (EC 4.2.1.36), encoded by LYS4.
- but-1-ene-1,2,4-tricarboxylic acid + H2O => pmet_r_0542 in the mitochondrion. homoacontinate hydratase (arm), encoded by ACO2 or LYS4.
- pmet_r_0542 [mitochondrion] + 0.00037037 prot_Q9P7D4 [cytoplasm] => homoisocitrate [mitochondrion]. homoacontinate hydratase (No1), encoded by ACO2.
- homoisocitrate [mitochondrion] + NAD [mitochondrion] + 1.634e-05 prot_O14104 [cytoplasm] => 2-oxoadipic acid [mitochondrion] + CO2 [mitochondrion] + H+ [mitochondrion] + NADH [mitochondrion]. homoisocitrate dehydrogenase (No1), encoded by LYS12.
- homoisocitrate => pmet_r_0542_REV in the mitochondrion. homoacontinate hydratase (reversible) (arm), encoded by ACO2 or LYS4.
- 0.00019425 prot_Q9P7D4 [cytoplasm] + pmet_r_0542_REV [mitochondrion] => but-1-ene-1,2,4-tricarboxylic acid [mitochondrion] + H2O [mitochondrion]. homoacontinate hydratase (reversible) (No1), encoded by ACO2.
- 0.00019425 prot_O74493 [cytoplasm] + pmet_r_0542_REV [mitochondrion] => but-1-ene-1,2,4-tricarboxylic acid [mitochondrion] + H2O [mitochondrion]. homoacontinate hydratase (reversible) (No2), encoded by LYS4.
- pmet_r_0542 [mitochondrion] + 0.00037037 prot_O74493 [cytoplasm] => homoisocitrate [mitochondrion]. homoacontinate hydratase (No2), encoded by LYS4.
- 5.4116e-05 prot_P48570 [cytoplasm] + pmet_r_1838 [mitochondrion] => CoA [mitochondrion] + H+ [mitochondrion] + homocitrate [mitochondrion]. homocitrate synthase (No2), encoded by LYS20.
- L-glutamate [mitochondrion] + N(2)-acetyl-L-ornithine [mitochondrion] + 0.0012626 prot_O94346 [cytoplasm] => N-acetyl-L-glutamate [mitochondrion] + ornithine [mitochondrion]. ornithine transacetylase (No1), encoded by ARG7.
- CoA + H+ + N-acetyl-L-glutamate => pmet_r_0761_REV in the mitochondrion. N-acteylglutamate synthase (reversible) (arm), encoded by ARG2 or ARG7.
- 0.00035613 prot_O94330 [cytoplasm] + pmet_r_0761_REV [mitochondrion] => acetyl-CoA [mitochondrion] + L-glutamate [mitochondrion]. N-acteylglutamate synthase (reversible) (No1), encoded by ARG2.
- acetyl-CoA [mitochondrion] + H2O [mitochondrion] + oxaloacetate [mitochondrion] + 2.4802e-05 prot_Q10306 [cytoplasm] => citrate [mitochondrion] + CoA [mitochondrion] + H+ [mitochondrion]. citrate synthase (No1), encoded by CIT1.
- citrate [mitochondrion] + 5.2411e-05 prot_P19414 [cytoplasm] => cis-aconitate [mitochondrion] + H2O [mitochondrion]. citrate to cis-aconitate(3-) (No1), encoded by ACO1.
- cis-aconitate [mitochondrion] + H2O [mitochondrion] + 8.4175e-05 prot_P19414 [cytoplasm] => isocitrate [mitochondrion]. cis-aconitate(3-) to isocitrate (No1), encoded by ACO1.
- isocitrate [mitochondrion] + NAD [mitochondrion] + 9.2593e-06 prot_O13696 [cytoplasm] + 9.2593e-06 prot_Q9USP8 [cytoplasm] => 2-oxoglutarate [mitochondrion] + CO2 [mitochondrion] + NADH [mitochondrion]. isocitrate dehydrogenase (NAD+) (No1), encoded by IDH1 and IDH2.
- isocitrate [mitochondrion] + 0.00025253 prot_P19414 [cytoplasm] => cis-aconitate [mitochondrion] + H2O [mitochondrion]. cis-aconitate(3-) to isocitrate (reversible) (No1), encoded by ACO1.
- cis-aconitate [mitochondrion] + H2O [mitochondrion] + 8.4175e-05 prot_P19414 [cytoplasm] => citrate [mitochondrion]. citrate to cis-aconitate(3-) (reversible) (No1), encoded by ACO1.
- L-glutamate [mitochondrion] + pyruvate [mitochondrion] + 3.215e-05 prot_Q10334 [cytoplasm] => 2-oxoglutarate [mitochondrion] + L-alanine [mitochondrion]. L-alanine transaminase (reversible) (No1), encoded by ALT1.
- 0.00035613 prot_O94346 [cytoplasm] + pmet_r_0761_REV [mitochondrion] => acetyl-CoA [mitochondrion] + L-glutamate [mitochondrion]. N-acteylglutamate synthase (reversible) (No2), encoded by ARG7.
- pmet_r_0761 [mitochondrion] + 0.0012626 prot_O94346 [cytoplasm] => CoA [mitochondrion] + H+ [mitochondrion] + N-acetyl-L-glutamate [mitochondrion]. N-acteylglutamate synthase (No2), encoded by ARG7.
- 2-oxobutanoate + H+ + pyruvate => pmet_r_0016 in the mitochondrion. 2-aceto-2-hydroxybutanoate synthase (arm), encoded by (ILV6 and ILV2) or ILV2.
- pmet_r_0016 [mitochondrion] + 1.7253e-05 prot_O60086 [cytoplasm] + 1.7253e-05 prot_P36620 [cytoplasm] => (S)-2-acetyl-2-hydroxybutanoate [mitochondrion] + CO2 [mitochondrion]. 2-aceto-2-hydroxybutanoate synthase (No1), encoded by ILV6 and ILV2.
- (S)-2-acetyl-2-hydroxybutanoate [mitochondrion] + H+ [mitochondrion] + NADPH [mitochondrion] + 0.00028345 prot_P78827 [cytoplasm] => (2R,3R)-2,3-dihydroxy-3-methylpentanoate [mitochondrion] + NADP(+) [mitochondrion]. ketol-acid reductoisomerase (2-aceto-2-hydroxybutanoate) (No1), encoded by ILV5.
- (2R,3R)-2,3-dihydroxy-3-methylpentanoate [mitochondrion] + 1.1111e-05 prot_Q10318 [cytoplasm] => (S)-3-methyl-2-oxopentanoate [mitochondrion] + H2O [mitochondrion]. dihydroxy-acid dehydratase (2,3-dihydroxy-3-methylpentanoate) (No1), encoded by ILV3.
- pmet_r_0016 [mitochondrion] + 1.7253e-05 prot_P36620 [cytoplasm] => (S)-2-acetyl-2-hydroxybutanoate [mitochondrion] + CO2 [mitochondrion]. 2-aceto-2-hydroxybutanoate synthase (No2), encoded by ILV2.
- H+ + 2 pyruvate => pmet_r_0097 in the mitochondrion. acetolactate synthase (arm), encoded by (ILV6 and ILV2) or ILV2.
- 3.4507e-05 prot_O60086 [cytoplasm] + 3.4507e-05 prot_P36620 [cytoplasm] + pmet_r_0097 [mitochondrion] => 2-acetyllactic acid [mitochondrion] + CO2 [mitochondrion]. acetolactate synthase (No1), encoded by ILV6 and ILV2.
- 2-acetyllactic acid [mitochondrion] + H+ [mitochondrion] + NADPH [mitochondrion] + 0.00028345 prot_P78827 [cytoplasm] => (R)-2,3-dihydroxy-3-methylbutanoate [mitochondrion] + NADP(+) [mitochondrion]. acetohydroxy acid isomeroreductase (No1), encoded by ILV5.
- (R)-2,3-dihydroxy-3-methylbutanoate [mitochondrion] + 1.1111e-05 prot_Q10318 [cytoplasm] => 3-methyl-2-oxobutanoate [mitochondrion] + H2O [mitochondrion]. dihydroxy-acid dehydratase (2,3-dihydroxy-3-methylbutanoate) (No1), encoded by ILV3.
- 3.4507e-05 prot_P36620 [cytoplasm] + pmet_r_0097 [mitochondrion] => 2-acetyllactic acid [mitochondrion] + CO2 [mitochondrion]. acetolactate synthase (No2), encoded by ILV2.
- 4-(phosphonooxy)-L-threonine + H2O + 7.9365e-05 prot_Q42598 => 4-hydroxy-L-threonine + phosphate in the cytoplasm. 4-hydroxy-L-threonine synthase (No1), encoded by THR4.
- hydrogen sulfide + O-acetyl-L-serine + 1.1574e-06 prot_O13326 => acetate + H+ + L-cysteine in the cytoplasm. cysteine synthase (No1), encoded by MET17.
- L-cysteine + O-acetyl-L-homoserine + 2.2957e-06 prot_P47164 => acetate + H+ + L-cystathionine in the cytoplasm. cystathionine gamma-synthase (No1), encoded by STR2.
- H2O + L-cystathionine + 2.0202e-06 prot_O94350 => ammonium + L-homocysteine + pyruvate in the cytoplasm. cystathionine b-lyase (No1), encoded by STR3.
- 5-methyltetrahydropteroyltri-L-glutamic acid + L-homocysteine + 0.00061728 prot_Q9UT19 => L-methionine + tetrahydropteroyltri-L-glutamic acid in the cytoplasm. 5-methyltetrahydropteroyltriglutamate-homocysteine S-methyltransferase (No1), encoded by MET6.
- ATP + H2O + L-methionine => pmet_r_0726 in the cytoplasm. methionine adenosyltransferase (arm), encoded by SAM2 or SAM1.
- pmet_r_0726 + 3.1458 prot_O60198 => diphosphate + phosphate + S-adenosyl-L-methionine in the cytoplasm. methionine adenosyltransferase (No1), encoded by SAM2.
- pmet_r_0726 + 3.1458 prot_P10659 => diphosphate + phosphate + S-adenosyl-L-methionine in the cytoplasm. methionine adenosyltransferase (No2), encoded by SAM1.
- 5-methyltetrahydrofolate + L-homocysteine + 0.00061728 prot_Q9UT19 => H+ + L-methionine + THF in the cytoplasm. methionine synthase (No1), encoded by MET6.
- L-serine + THF + 1.8519e-05 prot_P37291 => 5,10-methylenetetrahydrofolate + H2O + L-glycine in the cytoplasm. glycine hydroxymethyltransferase (No1), encoded by SHM2.
- 5,10-methylenetetrahydrofolate + H2O + L-glycine + 1.7581e-05 prot_P37291 => L-serine + THF in the cytoplasm. glycine hydroxymethyltransferase (reversible) (No1), encoded by SHM2.
- 1-C-(indol-3-yl)glycerol 3-phosphate + L-serine + 0.012456 prot_O13831 => glyceraldehyde 3-phosphate + H2O + L-tryptophan in the cytoplasm. tryptophan synthase (indoleglycerol phosphate) (No1), encoded by TRP5.
- glyceraldehyde 3-phosphate + NAD + phosphate => pmet_r_0486 in the cytoplasm. glyceraldehyde-3-phosphate dehydrogenase (arm), encoded by TDH3 or TDH1 or TDH2.
- pmet_r_0486 + 9.5785e-06 prot_P00359 => 1,3-bisphospho-D-glycerate + H+ + NADH in the cytoplasm. glyceraldehyde-3-phosphate dehydrogenase (No1), encoded by TDH3.
- 1,3-bisphospho-D-glycerate + 3.3875e-06 prot_P36623 => 2,3-bisphospho-D-glyceric acid + H+ in the cytoplasm. diphosphoglyceromutase (No1), encoded by GPM1.
- 2,3-bisphospho-D-glyceric acid + H+ + 3.3875e-06 prot_P36623 => 1,3-bisphospho-D-glycerate in the cytoplasm. diphosphoglyceromutase (reversible) (No1), encoded by GPM1.
- 1,3-bisphospho-D-glycerate + ADP + 2.8842e-07 prot_O60101 => 3-phosphonato-D-glycerate(3-) + ATP in the cytoplasm. phosphoglycerate kinase (No1), encoded by PGK1.
- 3-phosphonato-D-glycerate(3-) + NAD => pmet_r_0891 in the cytoplasm. phosphoglycerate dehydrogenase (arm), encoded by SER3 or SER33.
- pmet_r_0891 + 8.9318e-07 prot_P40054 => 3-phospho-hydroxypyruvate + H+ + NADH in the cytoplasm. phosphoglycerate dehydrogenase (No1), encoded by SER3.
- 3-phospho-hydroxypyruvate + L-glutamate + 0.00011156 prot_Q10349 => 2-oxoglutarate + 3-phospho-serine in the cytoplasm. phosphoserine transaminase (No1), encoded by SER1.
- 2-oxoglutarate + L-aspartate => pmet_r_0216 in the cytoplasm. aspartate transaminase (arm), encoded by AAT2 or AAT1.
- pmet_r_0216 + 8.6266e-07 prot_O42652 => L-glutamate + oxaloacetate in the cytoplasm. aspartate transaminase (No1), encoded by AAT2.
- 2-oxoadipic acid + L-glutamate => pmet_r_0018 in the cytoplasm. 2-aminoadipate transaminase (arm), encoded by ARO8 or BNA3.
- pmet_r_0018 + 2.3148e-07 prot_O14192 => 2-oxoglutarate + L-2-aminoadipate in the cytoplasm. 2-aminoadipate transaminase (No1), encoded by ARO8.
- 2-oxoglutarate + H+ + L-glutamine + NADH + 6.6295e-06 prot_Q9C102 => 2 L-glutamate + NAD in the cytoplasm. glutamate synthase (NADH2) (No1), encoded by GLT1.
- ATP + L-glutamate + 2.4123e-05 prot_O13810 => ADP + L-gamma-glutamyl phosphate in the cytoplasm. glutamate 5-kinase (No1), encoded by PRO1.
- H+ + L-gamma-glutamyl phosphate + NADPH + 3.1271e-06 prot_Q9UT44 => L-glutamic 5-semialdehyde + NADP(+) + phosphate in the cytoplasm. glutamate-5-semialdehyde dehydrogenase (No1), encoded by PRO2.
- isocitrate + NADP(+) + 4.7646e-06 prot_P41939 => 2-oxoglutarate + CO2 + NADPH in the cytoplasm. isocitrate dehydrogenase (NADP) (No1), encoded by IDP2.
- 2-oxoglutarate + L-isoleucine + 2.584e-07 prot_P47176 => (S)-3-methyl-2-oxopentanoate + L-glutamate in the cytoplasm. isoleucine transaminase (No1), encoded by BAT2.
- (S)-3-methyl-2-oxopentanoate + L-glutamate + 2.584e-07 prot_P47176 => 2-oxoglutarate + L-isoleucine in the cytoplasm. isoleucine transaminase (reversible) (No1), encoded by BAT2.
- 2-oxoglutarate + erythro-4-hydroxy-L-glutamic acid + 8.6266e-07 prot_O42652 => 4-hydroxy-2-oxoglutarate + L-glutamate in the cytoplasm. L-erythro-4-hydroxyglutamate:2-oxoglutarate aminotransferase (No1), encoded by AAT2.
- ammonium + ATP + L-glutamate + 5.2709e-06 prot_Q09179 => ADP + H+ + L-glutamine + phosphate in the cytoplasm. glutamine synthetase (No1), encoded by GLN1.
- chorismate + L-glutamine + 0.00047893 prot_O94582 + 0.00047893 prot_Q92370 => anthranilate + H+ + L-glutamate + pyruvate in the cytoplasm. anthranilate synthase (No1), encoded by TRP2 and TRP3.
- anthranilate + PRPP + 9.5785e-05 prot_O60122 => diphosphate + N-(5-phospho-beta-D-ribosyl)anthranilate in the cytoplasm. anthranilate phosphoribosyltransferase (No1), encoded by TRP4.
- 3-(imidazol-4-yl)-2-oxopropyl dihydrogen phosphate + L-glutamate + 8.9606e-08 prot_P36605 => 2-oxoglutarate + L-histidinol phosphate in the cytoplasm. histidinol-phosphate transaminase (No1), encoded by HIS5.
- 2-oxoglutarate + L-leucine + 3.0933e-07 prot_P47176 => 4-methyl-2-oxopentanoate + L-glutamate in the cytoplasm. leucine transaminase (No1), encoded by BAT2.
- 4-methyl-2-oxopentanoate + L-glutamate + 2.584e-07 prot_P47176 => 2-oxoglutarate + L-leucine in the cytoplasm. leucine transaminase (reversible) (No1), encoded by BAT2.
- 2-oxoglutarate + L-phenylalanine + 2.3148e-07 prot_O14192 => keto-phenylpyruvate + L-glutamate in the cytoplasm. phenylalanine transaminase (No1), encoded by ARO8.
- keto-phenylpyruvate + L-glutamate + 2.3148e-07 prot_O14192 => 2-oxoglutarate + L-phenylalanine in the cytoplasm. phenylalanine transaminase (reversible) (No1), encoded by ARO8.
- 2-oxoglutarate + L-tryptophan + 7.9365e-07 prot_O14192 => indole-3-pyruvate + L-glutamate in the cytoplasm. tryptophan transaminase (No1), encoded by ARO8.
- H+ + L-allysine + L-glutamate + NADPH + 8.4748e-07 prot_O59711 => H2O + L-saccharopine + NADP(+) in the cytoplasm. saccharopine dehydrogenase (NADP, L-glutamate forming) (No1), encoded by LYS9.
- H2O + L-saccharopine + NAD + 1.4775e-05 prot_Q09694 => 2-oxoglutarate + H+ + L-lysine + NADH in the cytoplasm. saccharopine dehydrogenase (NAD, L-lysine forming) (No1), encoded by LYS1.
- 2-oxoglutarate + L-valine + 2.2474e-07 prot_P47176 => 3-methyl-2-oxobutanoate + L-glutamate in the cytoplasm. valine transaminase (No1), encoded by BAT2.
- 3-methyl-2-oxobutanoate + acetyl-CoA + H2O => pmet_r_0024 in the cytoplasm. 2-isopropylmalate synthase (arm), encoded by LEU4 or LEU9.
- pmet_r_0024 + 2.0143e-05 prot_O59736 => 2-isopropylmalate + CoA + H+ in the cytoplasm. 2-isopropylmalate synthase (No1), encoded by LEU4.
- 2-isopropylmalate + 3.4875e-09 prot_O14289 => 2-isopropylmaleic acid + H2O in the cytoplasm. 2-isopropylmalate hydratase (reversible) (No1), encoded by LEU1.
- 2-isopropylmaleic acid + H2O + 3.4875e-09 prot_O14289 => 2-isopropylmalate in the cytoplasm. 2-isopropylmalate hydratase (No1), encoded by LEU1.
- 2-isopropylmaleic acid + H2O + 3.4875e-09 prot_O14289 => (2R,3S)-3-isopropylmalate in the cytoplasm. 3-isopropylmalate dehydratase (reversible) (No1), encoded by LEU1.
- (2R,3S)-3-isopropylmalate + 3.4875e-09 prot_O14289 => 2-isopropylmaleic acid + H2O in the cytoplasm. 3-isopropylmalate dehydratase (No1), encoded by LEU1.
- (2R,3S)-3-isopropylmalate + NAD + 3.0694e-05 prot_P18869 => (2S)-2-isopropyl-3-oxosuccinate + H+ + NADH in the cytoplasm. 3-isopropylmalate dehydrogenase (No1), encoded by LEU2.
- (2S)-2-isopropyl-3-oxosuccinate + H+ + 2.2474e-07 prot_P47176 => 4-methyl-2-oxopentanoate + CO2 in the cytoplasm. 2-oxo-4-methyl-3-carboxypentanoate decarboxylation (No1), encoded by BAT2.
- pmet_r_0024 + 2.0143e-05 prot_Q12166 => 2-isopropylmalate + CoA + H+ in the cytoplasm. 2-isopropylmalate synthase (No2), encoded by LEU9.
- 3-methyl-2-oxobutanoate + L-glutamate + 2.584e-07 prot_P47176 => 2-oxoglutarate + L-valine in the cytoplasm. valine transaminase (reversible) (No1), encoded by BAT2.
- 2-oxoglutarate + L-2-aminoadipate => pmet_r_0018_REV in the cytoplasm. 2-aminoadipate transaminase (reversible) (arm), encoded by ARO8 or BNA3.
- 9.992e-07 prot_O14192 + pmet_r_0018_REV => 2-oxoadipic acid + L-glutamate in the cytoplasm. 2-aminoadipate transaminase (reversible) (No1), encoded by ARO8.
- 3-(4-hydroxyphenyl)pyruvate + L-glutamate + 2.3148e-07 prot_O14192 => 2-oxoglutarate + L-tyrosine in the cytoplasm. tyrosine transaminase (No1), encoded by ARO8.
- 2-oxoglutarate + CO2 + NADPH + 3.858e-06 prot_P41939 => isocitrate + NADP(+) in the cytoplasm. isocitrate dehydrogenase (NADP) (reversible) (No1), encoded by IDP2.
- isocitrate + 0.00025253 prot_P19414 => cis-aconitate + H2O in the cytoplasm. cis-aconitate(3-) to isocitrate (reversible) (No1), encoded by ACO1.
- cis-aconitate + H2O + 8.4175e-05 prot_P19414 => isocitrate in the cytoplasm. cis-aconitate(3-) to isocitrate (No1), encoded by ACO1.
- cis-aconitate + H2O + 8.4175e-05 prot_P19414 => citrate in the cytoplasm. citrate to cis-aconitate(3-), cytoplasmic (reversible) (No1), encoded by ACO1.
- citrate + 5.2411e-05 prot_P19414 => cis-aconitate + H2O in the cytoplasm. citrate to cis-aconitate(3-), cytoplasmic (No1), encoded by ACO1.
- 2-oxoglutarate + L-tyrosine + 5.5556e-07 prot_O14192 => 3-(4-hydroxyphenyl)pyruvate + L-glutamate in the cytoplasm. tyrosine transaminase (reversible) (No1), encoded by ARO8.
- L-glutamate + oxaloacetate => pmet_r_0216_REV in the cytoplasm. aspartate transaminase (reversible) (arm), encoded by AAT2 or AAT1.
- 4.8393e-07 prot_O42652 + pmet_r_0216_REV => 2-oxoglutarate + L-aspartate in the cytoplasm. aspartate transaminase (reversible) (No1), encoded by AAT2.
- ATP + L-aspartate + L-citrulline + 1.6101e-05 prot_O94354 => (N(omega)-L-arginino)succinic acid + AMP + diphosphate + H+ in the cytoplasm. argininosuccinate synthase (No1), encoded by ARG1.
- (N(omega)-L-arginino)succinic acid + 9.4805e-08 prot_P04076 => fumarate + L-arginine in the cytoplasm. argininosuccinate lyase (No1), encoded by ARG4.